Lipoprotein biosynthesis (N-acyl transfer) in Geodermatophilus dictyosporus

Class: Protein modification. Proteins placed by automatic annotation (unreviewed entries).

Member: apolipoprotein N-acyltransferase (EC 2.3.1.269). Genes: lnt (SAMN05660464_1073, A0A1I5JVP1)
  N-terminal S-1,2-diacyl-sn-glyceryl-L-cysteinyl-[lipoprotein] + a glycerophospholipid = N-acyl-S-1,2-diacyl-sn-glyceryl-L-cysteinyl-[lipoprotein] + a 2-acyl-sn-glycero-3-phospholipid + H(+) [RHEA:48228]
